Organism: Brachypodium distachyon
Source: MapMan bin assignment (PLAZA 5.0)

Catalytic component PP4c (1):
LOC100830667

Regulatory component PP4R2L (1):
- LOC100821792 (serine/threonine-protein phosphatase 4 regulatory subunit 2)

Regulatory component PP4R3 (2):
LOC100843760 LOC100842638

MapMan bin: Protein modification > phosphorylation > protein serine/threonine phosphatase superfamily > PPP Fe-Zn-dependent phosphatase families > PP4-class phosphatase complex
Identifier: 18.4.25.1.3
Parent bin: Protein modification > phosphorylation > protein serine/threonine phosphatase superfamily > PPP Fe-Zn-dependent phosphatase families
Child terms with annotated genes: Protein modification > phosphorylation > protein serine/threonine phosphatase superfamily > PPP Fe-Zn-dependent phosphatase families > PP4-class phosphatase complex > catalytic component PP4c (1); Protein modification > phosphorylation > protein serine/threonine phosphatase superfamily > PPP Fe-Zn-dependent phosphatase families > PP4-class phosphatase complex > regulatory component PP4R2L (1); Protein modification > phosphorylation > protein serine/threonine phosphatase superfamily > PPP Fe-Zn-dependent phosphatase families > PP4-class phosphatase complex > regulatory component PP4R3 (2)
